EMBL GEMs Pseudanabaena biceps PCC 7429: Nitrogen metabolism
Organism: Pseudanabaena biceps PCC 7429
14 reactions and 8 genes.
The model file names no subsystems; reactions are grouped by the subsystem or pathway that their identifiers have in BiGG, VMH, KEGG or MetaCyc, so a group may be only a fragment of its pathway.

- Agmatine + H2O => H+ + Ammonium + N-Carbamoylputrescine in the cytosol. Agmatine deaminase (EC 3.5.3.12), encoded by WP_009628969.1.
- 2 H+ + 2 H2O + N-Carbamoylputrescine => Bicarbonate + Ammonium + Putrescine in the cytosol. N-carbamoylputrescine amidohydrolase, no gene assigned.
- Cyanate + 3 H+ + Bicarbonate => 2 CO2 + Ammonium in the cytosol. Cyanate aminohydrolase (EC 4.2.1.104), encoded by WP_009627046.1.
- Allantoin + H2O => Allantoate + H+ in the cytosol. Allantoinase (EC 3.5.2.5), encoded by WP_009625270.1.
- 2-Oxoglutarate + L-Glutamine + 2 H+ + 2 Reduced ferredoxin => 2 L-Glutamate + 2 Oxidized ferredoxin in the cytosol. L-glutamate ferredoxin oxidoreductase (EC 1.4.7.1), encoded by WP_009625623.1.
- CO2 + 5,10-Methylenetetrahydrofolate + NADH + Ammonium => Glycine + NAD+ + 5,6,7,8-Tetrahydrofolate in the cytosol. GLYCL 2 (EC 2.1.2.10), encoded by WP_009628304.1.
- Ubiquinol-8 [cytosol] + Nitrate [periplasm] => Ubiquinone-8 [cytosol] + H2O [periplasm] + Nitrite [periplasm]. Nitrate reductase (Ubiquinol-8), no gene assigned.
- 3 Menaquinol 8 [cytosol] + 2 H+ [periplasm] + Nitrite [periplasm] => 3 Menaquinone 8 [cytosol] + 2 H2O [periplasm] + Ammonium [periplasm]. Nitrite Reductase (Menaquinole-8, periplasm), no gene assigned.
- Menaquinol 8 [cytosol] + Nitrate [periplasm] => Menaquinone 8 [cytosol] + H2O [periplasm] + Nitrite [periplasm]. Nitrate reductase (Menaquinol-8) (periplasm) (EC 1.7.99.4), no gene assigned.
- NADH + 2 Nitric oxide + 2 O2 => H+ + NAD+ + 2 Nitrate in the cytosol. Nitric oxide dioxygenase (EC 1.14.12.17), encoded by WP_009625210.1.
- 2 H+ + Nitrate + 2 Reduced ferredoxin => H2O + Nitrite + 2 Oxidized ferredoxin in the cytosol. Ferredoxin-nitrate reductase (EC 1.7.7.2), encoded by WP_009626417.1.
- 8 H+ + Nitrite + 6 Reduced ferredoxin => 2 H2O + Ammonium + 6 Oxidized ferredoxin in the cytosol. Ferredoxin-Nitrite Reductase (EC 1.7.7.1), encoded by WP_009626422.1.
- NADPH + 2 Nitric oxide + 2 O2 => H+ + NADP+ + 2 Nitrate in the cytosol. Nitric oxide dioxygenase (EC 1.14.12.17), encoded by WP_009625210.1.
- 2 H+ + H2O + (-)-Ureidoglycolate => CO2 + Glyoxylate + 2 Ammonium in the cytosol. Ureidoglycolate hydrolase (EC 3.5.3.19), no gene assigned.